Alanine and Aspartate Metabolism in Amycolatopsis rubida DSM 44637
Subsystem of EMBL GEMs Amycolatopsis rubida DSM 44637, a genome-scale metabolic model of Amycolatopsis rubida DSM 44637. It holds 8 reactions and 14 genes.
The model file names no subsystems; reactions are grouped by the subsystem or pathway that their identifiers have in BiGG, VMH, KEGG or MetaCyc, so a group may be only a fragment of its pathway.

- L-Alanine <-> D-Alanine in the cytosol. Alanine racemase (EC 5.1.1.1), encoded by WP_093571849.1.
- D-Alanine + FAD + H2O -> FADH2 + Ammonium + Pyruvate in the cytosol. D-Amino acid dehydrogenase (EC 1.4.99.1), encoded by WP_067590975.1 or WP_093576942.1.
- 2-Oxoglutarate + L-Alanine <-> L-Glutamate + Pyruvate in the cytosol. L-alanine transaminase (EC 2.6.1.2), encoded by WP_067577597.1 or WP_067595571.1 or WP_093575831.1.
- 2-Oxoglutarate + L-Aspartate <-> L-Glutamate + Oxaloacetate in the cytosol. Aspartate transaminase (EC 2.6.1.1), encoded by WP_067577413.1 or WP_093571964.1.
- L-Asparagine + H2O -> L-Aspartate + Ammonium in the cytosol. L-asparaginase (EC 3.5.1.38), encoded by WP_067583504.1.
- L-Aspartate + ATP + L-Glutamine + H2O -> AMP + L-Asparagine + L-Glutamate + H+ + Diphosphate in the cytosol. Asparagine synthase (glutamine-hydrolysing) (EC 6.3.5.4), encoded by WP_093571908.1 or WP_093576064.1 or WP_093577188.1.
- L-Aspartate + H2O + O2 -> Hydrogen peroxide + Ammonium + Oxaloacetate in the cytosol. L-aspartate oxidase (EC 1.4.3.2), encoded by WP_093576051.1.
- L-Aspartate -> Fumarate + Ammonium in the cytosol. L-aspartase (EC 4.3.1.1), encoded by WP_067587407.1.